CNIH3
Organism: Homo sapiens
Evidence: text mining, prediction, high-throughput screens or automatic expansion of pathway diagrams; not curated as such by hand
Identifier: Q8TBE1
Protein name: Protein cornichon homolog 3

Text-mined or predicted regulation:
Transcription factors without a cited paper, each regulates transcription of CNIH3: ATF1, ATF7, BHLHE22, BMAL1, CEBPG, CTCFL, CXXC4, ELK4, ERG, ETV1, FLI1, FOSL1, FOSL2, FOXP2, GABPA, GFI1B, GRHL2, IKZF1, IRF1, JUN, JUNB, JUND, KLF13, KLF4, KLF6, LYL1, MAFK, MAX, MAZ, MEIS2, MYC, MYCN, MYOD1, NFE2L2, NFIC, NR4A1, PBX2, PBX3, RUNX1, RUNX2, SETDB1, SMAD3, SNAPC4, SOX6, TP73, ZFX, ZNF318, ZNF584, ZNF589, ZNF92 [ReMap, DoRothEA confidence D]; CEBPA, CTCF, E2F1, EGR1, ESR1, FOXA1, HNF4A, MITF, SOX2, STAT1, ZNF263 [PAZAR, DoRothEA confidence D]; ETS1, FOS, GATA2, TAL1, TFAP2C [PAZAR, ReMap, DoRothEA confidence B]; TCF12 [HOCOMOCO, ReMap, DoRothEA confidence C]